A KEGG organism pathway
Organism: Burkholderia oklahomensis EO147 (Prokaryotes > Bacteria > Betaproteobacteria > Burkholderia)
Genes are placed on KEGG's reference pathway by orthology. The organism may not use every step.

Reactions:
- Geranoyl-CoA => 3-(4-Methylpent-3-en-1-yl)pent-2-enedioyl-CoA. ATP + Geranoyl-CoA + HCO3- <=> ADP + Orthophosphate + 3-(4-Methylpent-3-en-1-yl)pent-2-enedioyl-CoA (R03494, EC 6.4.1.5). Catalysed by geranyl-CoA carboxylase alpha subunit: DM82_6353; geranyl-CoA carboxylase beta subunit: DM82_6350.
- 3-(4-Methylpent-3-en-1-yl)pent-2-enedioyl-CoA => 3-Hydroxy-3-(4-methylpent-3-en-1-yl)glutaryl-CoA. 3-Hydroxy-3-(4-methylpent-3-en-1-yl)glutaryl-CoA <=> 3-(4-Methylpent-3-en-1-yl)pent-2-enedioyl-CoA + H2O (R03493, EC 4.2.1.57). Catalysed by isohexenylglutaconyl-CoA hydratase: DM82_6352.
- 3-Hydroxy-3-(4-methylpent-3-en-1-yl)glutaryl-CoA => 7-Methyl-3-oxo-6-octenoyl-CoA. 3-Hydroxy-3-(4-methylpent-3-en-1-yl)glutaryl-CoA <=> 7-Methyl-3-oxo-6-octenoyl-CoA + Acetate (R08090, EC 4.1.3.4). Catalysed by hydroxymethylglutaryl-CoA lyase: DM82_3554.
- 7-Methyl-3-oxo-6-octenoyl-CoA => 5-Methylhex-4-enoyl-CoA. 7-Methyl-3-oxo-6-octenoyl-CoA + CoA <=> 5-Methylhex-4-enoyl-CoA + Acetyl-CoA (R08091, EC 2.3.1.16). Catalysed by acetyl-CoA acyltransferase: DM82_78, DM82_2719.
- (2E)-5-Methylhexa-2,4-dienoyl-CoA => 3-Hydroxy-5-methylhex-4-enoyl-CoA. (2E)-5-Methylhexa-2,4-dienoyl-CoA + H2O <=> 3-Hydroxy-5-methylhex-4-enoyl-CoA (R08093, EC 4.2.1.17). Catalysed by enoyl-CoA hydratase: DM82_2716; 3-hydroxyacyl-CoA dehydrogenase / enoyl-CoA hydratase / 3-hydroxybutyryl-CoA epimerase: DM82_3222.
- 3-Hydroxy-5-methylhex-4-enoyl-CoA => 5-Methyl-3-oxo-4-hexenoyl-CoA. 3-Hydroxy-5-methylhex-4-enoyl-CoA + NAD+ <=> 5-Methyl-3-oxo-4-hexenoyl-CoA + NADH + H+ (R08094, EC 1.1.1.35). Catalysed by 3-hydroxyacyl-CoA dehydrogenase / enoyl-CoA hydratase / 3-hydroxybutyryl-CoA epimerase: DM82_3222.
- 5-Methyl-3-oxo-4-hexenoyl-CoA => 3-Methylcrotonyl-CoA. 5-Methyl-3-oxo-4-hexenoyl-CoA + CoA <=> 3-Methylcrotonyl-CoA + Acetyl-CoA (R08095, EC 2.3.1.16). Catalysed by acetyl-CoA acyltransferase: DM82_78, DM82_2719.
- cis-2-Methyl-5-isopropylhexa-2,5-dienoyl-CoA => 3-Hydroxy-2,6-dimethyl-5-methylene-heptanoyl-CoA. cis-2-Methyl-5-isopropylhexa-2,5-dienoyl-CoA + H2O <=> 3-Hydroxy-2,6-dimethyl-5-methylene-heptanoyl-CoA (R06411, EC 4.2.1.17). Catalysed by enoyl-CoA hydratase: DM82_2716; 3-hydroxyacyl-CoA dehydrogenase / enoyl-CoA hydratase / 3-hydroxybutyryl-CoA epimerase: DM82_3222.
- trans-2-Methyl-5-isopropylhexa-2,5-dienoyl-CoA => 3-Hydroxy-2,6-dimethyl-5-methylene-heptanoyl-CoA. trans-2-Methyl-5-isopropylhexa-2,5-dienoyl-CoA + H2O <=> 3-Hydroxy-2,6-dimethyl-5-methylene-heptanoyl-CoA (R06412, EC 4.2.1.17). Catalysed by enoyl-CoA hydratase: DM82_2716; 3-hydroxyacyl-CoA dehydrogenase / enoyl-CoA hydratase / 3-hydroxybutyryl-CoA epimerase: DM82_3222.
- Links (R)-(+)-Citronellal and Citronellate. (R)-(+)-Citronellal + NAD+ + H2O <=> Citronellate + NADH + H+ (R08087, EC 1.2.1.-). Catalysed by citronellol/citronellal dehydrogenase: DM82_6349; citronellol/citronellal dehydrogenase: DM82_6348.
- Citronellyl-CoA => Geranoyl-CoA. Citronellyl-CoA + Acceptor <=> Geranoyl-CoA + Reduced acceptor (R08089, EC 1.3.99.-). Catalysed by citronellyl-CoA dehydrogenase: DM82_6351.
- Links (S)-(-)-Citronellal and Citronellate. (S)-(-)-Citronellal + NAD+ + H2O <=> Citronellate + NADH + H+ (R08096, EC 1.2.1.-). Catalysed by citronellol/citronellal dehydrogenase: DM82_6349; citronellol/citronellal dehydrogenase: DM82_6348.
- Links beta-Citronellol and (R)-(+)-Citronellal. beta-Citronellol + NAD+ <=> (R)-(+)-Citronellal + NADH + H+ (R10125, EC 1.1.1.-). Catalysed by citronellol/citronellal dehydrogenase: DM82_6349; citronellol/citronellal dehydrogenase: DM82_6348.
- Links (-)-Citronellol and (S)-(-)-Citronellal. (-)-Citronellol + NAD+ <=> (S)-(-)-Citronellal + NADH + H+ (R10126, EC 1.1.1.-). Catalysed by citronellol/citronellal dehydrogenase: DM82_6349; citronellol/citronellal dehydrogenase: DM82_6348.

Name of this pathway: Pinene, camphor and geraniol degradation - Burkholderia oklahomensis EO147
KEGG pathway bok00907
Class: Metabolism > Metabolism of terpenoids and polyketides
